Organism: Skermania piniformis DSM 43998, genome GCF_019285775.1 (Actinomycetota); 11 of 12 orthologous groups of one pathway present.

- MetL1, Aspartate kinase (COG0527; EC 2.7.2.4): KV203_RS01650 (WP_066466963.1, 421 aa)
- Asd, Aspartate-semialdehyde dehydrogenase (COG0136; EC 1.2.1.11): KV203_RS01655 (WP_066466962.1, 345 aa)
- DapA, 4-hydroxy-tetrahydrodipicolinate synthase (COG0329; EC 4.3.3.7): KV203_RS11600 (WP_066470797.1, 302 aa)
- DapB, 4-hydroxy-tetrahydrodipicolinate reductase (COG0289; EC 1.17.1.8): KV203_RS11675 (WP_066470958.1, 247 aa)
- DapD, Tetrahydrodipicolinate N-succinyltransferase (COG2171; EC 2.3.1.117): KV203_RS14855 (WP_066471261.1, 316 aa)
- AbgB, N-acetyldiaminopimelate deacetylase (COG1473; EC 3.5.1.47): KV203_RS16020 (WP_066472488.1, 385 aa), KV203_RS16025 (WP_246600184.1, 397 aa)
- DapF, Diaminopimelate epimerase (COG0253; EC 5.1.1.7): KV203_RS07470 (WP_066471766.1, 292 aa)
- LysA, Diaminopimelate decarboxylase (COG0019; EC 4.1.1.20): KV203_RS04950 (WP_066468371.1, 472 aa), KV203_RS18600 (WP_066469249.1, 458 aa)
- ARO8, 2-aminoadipate aminotransferase (COG1167; EC 2.6.1.39): KV203_RS01405 (WP_066467000.1, 437 aa), KV203_RS17910 (WP_066469485.1, 488 aa)
- Lys2b, 2-aminoadipate reductase (COG3320; EC 1.2.1.31): KV203_RS00205 (WP_218821009.1, 1740 aa), KV203_RS18625 (WP_246600252.1, 10090 aa)
- Saccharopine reductase, EC 1.5.1.10 (COG1748): KV203_RS09435 (WP_066468229.1, 315 aa)
Not found in this genome: LysX (COG0189)

Pathway or system: Lysine biosynthesis.
